Lipoate biosynthesis in Candidatus Vesicomyosocius okutanii HA

Genome GCF_000010405.1 (Gammaproteobacteria); 2 of 3 orthologous groups present.

- LipA, Lipoate synthase (COG0320; EC 2.8.1.8): COSY_RS02480 (WP_011929887.1, 315 aa)
- LipB, Lipoate-protein ligase B (COG0321; EC 2.3.1.181): COSY_RS02475 (WP_011929886.1, 204 aa)
Not found in this genome: LplA (COG0095)
